Cytoskeleton organisation > endoplasmic reticulum-cytoskeleton-plasma membrane interface > contact site protein (VAP27)
Lolium perenne, MapMan bin assignment (PLAZA 5.0)

Identifier: 20.7.1
Parent bin: Cytoskeleton organisation > endoplasmic reticulum-cytoskeleton-plasma membrane interface

Genes assigned to this bin (15):
V3.Lp_chr3_0G23650, V3.Lp_chr7_0.1G6722, V3.Lp_chr6_0G13032, V3.Lp_chr4_0G840, V3.Lp_chr7_0.1G6696, V3.Lp_chr2_0G18392, V3.Lp_chr3_0G4204, V3.Lp_chr5_0G460, V3.Lp_chr6_0G12452, V3.Lp_scaffold_636G18, V3.Lp_chr5_0G16202, V3.Lp_chr1_0G9540, V3.Lp_chr2_0G18936, V3.Lp_scaffold_612G32, V3.Lp_chr6_0G12700
